Nonribosomal peptide structures - Chroococcidiopsis thermalis
KEGG pathway cthe01054
Organism: Chroococcidiopsis thermalis (Prokaryotes > Bacteria > Cyanobacteriota > Chroococcidiopsis)
The steps and any description are KEGG's general ones. This genome's genes are matched to them by orthology.
Class: Metabolism > Metabolism of terpenoids and polyketides

[Genes]
Chro_0390: aspartate racemase [K01779; EC 5.1.1.13]
Chro_2157: aspartate racemase [K01779; EC 5.1.1.13]
